Organism: Mus musculus (translated from human by orthology)
Evidence: text mining, prediction, high-throughput screens or automatic expansion of pathway diagrams; not curated as such by hand

Text-mined or predicted regulation:
- Tp53 (Cellular tumor antigen p53) induces transcription of [this gene product] [ExTRI; PMID 22926524]
- Transcription factors without a cited paper, each regulates transcription of [this gene product]: Ascl1, Cebpd, Elf1, Ets1, Etv1, Etv4, Fli1, Foxp2, Gabpa, Hnf4g, Hsf1, Kdm5b, Klf9, Lyl1, Max, Maz, Mbd2, Mbd3, Mnt, Mxi1, Myc, Mycn, Nr2f1, Nr2f6, Pou5f1, Prdm14, Snai2, Srebf2, Tbp, Tcf12, Thap1, Tp63, Twist1, Usf1, Zfx, Zhx1 [ReMap, DoRothEA confidence D]; Cebpa, Ctcf, E2f1, Egr1, Esr1, Fos, Foxa1, Gata2, Gata3, Hnf4a, Stat1 [PAZAR, DoRothEA confidence D]; E2f6, Rxra, Zbtb7a [ARACNe-GTEx, ReMap, DoRothEA confidence C]; Tfap2c, Znf263 [PAZAR, ReMap, DoRothEA confidence B]

Target: Nacc2
Identifier: Q9DCM7
Protein name: Nucleus accumbens-associated protein 2